FOSB
Organism: Homo sapiens
Evidence: text mining, prediction, high-throughput screens or automatic expansion of pathway diagrams; not curated as such by hand
Identifier: P53539
Protein name: Protein FosB

Text-mined or predicted regulation:
Transcription factors without a cited paper, each regulates transcription of FOSB: ATF1, NFYA [HOCOMOCO, JASPAR, ReMap, DoRothEA confidence C]; CEBPD, CUX1, FOXJ2, KLF13, MAZ, RFX1, RFX5, SP4 [ReMap, DoRothEA confidence D]; E2F4, ETS1, FOXP1, HNF4A, MITF, STAT1 [PAZAR, DoRothEA confidence D]; EGR1 [ARACNe-GTEx, PAZAR, DoRothEA confidence D]